Pathway: microRNA pathway
Species: Mus musculus
Database: Rat Genome Database Pathway Ontology annotations
Description: MicroRNAs (miRNAs) are a large family of small RNAs involved in the post-transcriptional regulation of gene expression. The biogenesis and function of miRNA is subject to complex control. Deregulation of miRNA expression has been linked to many diseases including cancer.
Identifier: PW:0000808
Parent terms: is a small non-coding RNA pathway
Evidence codes: ISO sequence orthology

Genes annotated directly (35):
- Tut4 (terminal uridylyl transferase 4): ISO PMID:23622238
- Cnot8 (CCR4-NOT transcription complex, subunit 8): ISO PMID:23337855
- Cnot3 (CCR4-NOT transcription complex, subunit 3): ISO PMID:23337855
- Adarb1 (adenosine deaminase, RNA-specific, B1): ISO PMID:22001383
- Pan2 (PAN2 poly(A) specific ribonuclease subunit): ISO PMID:23337855
- Ago4 (argonaute RISC catalytic subunit 4): ISO PMID:20484662
- Cnot10 (CCR4-NOT transcription complex, subunit 10): ISO PMID:23337855
- Edc4 (enhancer of mRNA decapping 4): ISO PMID:24352420
- Ago2 (argonaute RISC catalytic subunit 2): ISO PMID:20484662
- Cnot1 (CCR4-NOT transcription complex, subunit 1): ISO PMID:23337855
- Ago3 (argonaute RISC catalytic subunit 3): ISO PMID:20484662
- Cnot7 (CCR4-NOT transcription complex, subunit 7): ISO PMID:23337855
- Xpo5 (exportin 5): ISO PMID:19965479
- Tnrc6b (trinucleotide repeat containing 6b): ISO PMID:20484662
- Ddx6 (DEAD-box helicase 6): ISO PMID:24352420
- Adar (adenosine deaminase, RNA-specific): ISO PMID:22001383
- Dicer1 (dicer 1, ribonuclease type III): ISO PMID:20661255
- Cnot2 (CCR4-NOT transcription complex, subunit 2): ISO PMID:23337855
- Dcp1b (decapping mRNA 1B): ISO PMID:24352420
- Drosha (drosha, ribonuclease type III): ISO PMID:20661255
- Ago1 (argonaute RISC catalytic subunit 1): ISO PMID:20484662
- Edc3 (enhancer of mRNA decapping 3): ISO PMID:24352420
- Dgcr8 (DGCR8, microprocessor complex subunit): ISO PMID:20661255
- Dcp2 (decapping mRNA 2): ISO PMID:24352420
- Tut7 (terminal uridylyl transferase 7): ISO PMID:23622238
- Patl1 (protein associated with topoisomerase II homolog 1 (yeast)): ISO PMID:24352420
- Pabpc1 (poly(A) binding protein, cytoplasmic 1): ISO PMID:23337855
- Tarbp2 (TARBP2, RISC loading complex RNA binding subunit): ISO PMID:20661255
- Tnrc6a (trinucleotide repeat containing 6a): ISO PMID:20484662
- Cnot6l (CCR4-NOT transcription complex, subunit 6-like): ISO PMID:23337855
- Ran (RAN, member RAS oncogene family): ISO PMID:19965479
- Pan3 (PAN3 poly(A) specific ribonuclease subunit): ISO PMID:23337855
- Cnot9 (CCR4-NOT transcription complex, subunit 9): ISO PMID:23337855
- Cnot6 (CCR4-NOT transcription complex, subunit 6): ISO PMID:23337855
- Tnrc6c (trinucleotide repeat containing 6c): ISO PMID:20484662
